3',5'-cyclic AMP degradation in Lonchura striata

Class: Purine metabolism. Proteins placed by automatic annotation (unreviewed entries).

Sub-pathway: AMP from 3',5'-cyclic AMP
Step 1 of 1: 3',5'-cyclic-AMP phosphodiesterase (EC 3.1.4.53). Genes: PDE4D_2 (RLOC_00008360, A0A218UCD1), PDE4B (RLOC_00003919, A0A218UJI2), PDE4D_1 (RLOC_00012624, A0A218V963)
  3',5'-cyclic AMP + H2O = AMP + H(+) [RHEA:25277]

Not placed at a step:
Other members. Genes: PDE8A (RLOC_00012497, A0A218V892)
